5-phospho-alpha-D-ribose 1-diphosphate biosynthesis in Roseicella aquatilis

Class: Metabolic intermediate biosynthesis. Proteins placed by automatic annotation (unreviewed entries).

Sub-pathway: 5-phospho-alpha-D-ribose 1-diphosphate from D-ribose 5-phosphate (route I)
Step 1 of 1: ribose-phosphate diphosphokinase (EC 2.7.6.1). Genes: prs (EXY23_10700, A0A4R4DQU5)
  D-ribose 5-phosphate + ATP = 5-phospho-alpha-D-ribose 1-diphosphate + AMP + H(+) [RHEA:15609]

Sub-pathway: 5-phospho-alpha-D-ribose 1-diphosphate from D-ribose 5-phosphate (route II)
Step 3 of 3: ribose 1,5-bisphosphate phosphokinase (EC 2.7.4.23). Genes: phnN (EXY23_06250, A0A4R4DRG4)
  alpha-D-ribose 1,5-bisphosphate + ATP = 5-phospho-alpha-D-ribose 1-diphosphate + ADP [RHEA:20109]

Not placed at a step:
Member: phosphopentomutase (EC 5.4.2.7). Genes: deoB (EXY23_12270, A0A4R4DKU1)
  alpha-D-ribose 1-phosphate = D-ribose 5-phosphate [RHEA:18793]
  2-deoxy-alpha-D-ribose 1-phosphate = 2-deoxy-D-ribose 5-phosphate [RHEA:27658]
